RNA processing > RNA homeostasis > Exon Junction complex (EJC) > core components > component Y14
Beta vulgaris subsp. vulgaris, MapMan bin assignment (MapMan store resource 534)

Identifier: 16.4.5.1.3
Parent bin: RNA processing > RNA homeostasis > Exon Junction complex (EJC) > core components

Genes assigned to this bin (1):
- bv4_073140_iutr
